Pathway: Nonribosomal peptide structures - Spiribacter curvatus
KEGG pathway spiu01054
Organism: Spiribacter curvatus (Prokaryotes > Bacteria > other Gammaproteobacteria > Spiribacter)
The steps and any description are KEGG's general ones. This genome's genes are matched to them by orthology.
Class: Metabolism > Metabolism of terpenoids and polyketides

[Genes]
* SPICUR_05145: hypothetical protein [K01779; EC 5.1.1.13]
